Base excision repair - Malassezia sympodialis
KEGG pathway msym03410
Organism: Malassezia sympodialis (Eukaryotes > Fungi > Basidiomycetes > Malasseziomycetes)
Genes are placed on KEGG's reference pathway by orthology. The organism may not use every step.
Class: Genetic Information Processing > Replication and repair

Genes:
- MSY001_1154: uncharacterized protein [K03660; EC 3.2.2.-, 4.2.99.18]
- MSY001_3194: uncharacterized protein [K10773; EC 3.2.2.-, 4.2.99.18]
- MSY001_0934: uncharacterized protein [K03648; EC 3.2.2.27]
- MSY001_0185: uncharacterized protein [K03575; EC 3.2.2.31]
- MSY001_1531: uncharacterized protein [K10771; EC 3.1.11.2]
- MSY001_2187: uncharacterized protein [K02332; EC 2.7.7.7]
- MSY001_2192: uncharacterized protein [K02327; EC 2.7.7.7]
- MSY001_1419: uncharacterized protein [K02328]
- MSY001_2395: uncharacterized protein [K03505]
- MSY001_1499: uncharacterized protein [K02324; EC 2.7.7.7]
- MSY001_2599: uncharacterized protein [K02325; EC 2.7.7.7]
- MSY001_0531: uncharacterized protein [K04802]
- MSY001_2270: uncharacterized protein [K10754]
- MSY001_0952: uncharacterized protein [K10755]
- MSY001_1969: uncharacterized protein [K10755]
- MSY001_1377: uncharacterized protein [K10756]
- MSY001_2966: uncharacterized protein [K10756]
- MSY001_0542: uncharacterized protein [K04799; EC 3.1.-.-]
- MSY001_2419: uncharacterized protein [K10747; EC 6.5.1.1, 6.5.1.6, 6.5.1.7]
- MSY001_1382: uncharacterized protein [K01247; EC 3.2.2.21]
